L-isoleucine biosynthesis in Rugamonas rubra

Class: Amino-acid biosynthesis. Proteins placed by automatic annotation (unreviewed entries).

Sub-pathway: 2-oxobutanoate from L-threonine
Step 1 of 1: threonine ammonia-lyase (EC 4.3.1.19). Genes: ilvA (SAMN02982985_04599, A0A1I4S2I9)
  L-threonine = 2-oxobutanoate + NH4(+) [RHEA:22108]

Sub-pathway: L-isoleucine from 2-oxobutanoate
Step 1 of 4: acetolactate synthase (EC 2.2.1.6). Genes: SAMN02982985_04065 (A0A1I4QUN8), SAMN02982985_04066 (A0A1I4QVI8)
  2 pyruvate + H(+) = (2S)-2-acetolactate + CO2 [RHEA:25249]
Step 2 of 4: ketol-acid reductoisomerase (NADP(+)) (EC 1.1.1.86); ketol-acid reductoisomerase [NAD(P)(+)] (EC 1.1.1.383). Genes: ilvC (SAMN02982985_04067, A0A1I4QVW9)
  (2R)-2,3-dihydroxy-3-methylbutanoate + NADP(+) = (2S)-2-acetolactate + NADPH + H(+) [RHEA:22068]
  (2R,3R)-2,3-dihydroxy-3-methylpentanoate + NADP(+) = (S)-2-ethyl-2-hydroxy-3-oxobutanoate + NADPH + H(+) [RHEA:13493]
Step 3 of 4: dihydroxy-acid dehydratase (EC 4.2.1.9). Genes: ilvD (SAMN02982985_01152, A0A1I4JQF4)
  (2R)-2,3-dihydroxy-3-methylbutanoate = 3-methyl-2-oxobutanoate + H2O [RHEA:24809]
  (2R,3R)-2,3-dihydroxy-3-methylpentanoate = (S)-3-methyl-2-oxopentanoate + H2O [RHEA:27694]
Step 4 of 4: branched-chain-amino-acid transaminase (EC 2.6.1.42). Genes: SAMN02982985_03310 (A0A1I4P780)
  L-isoleucine + 2-oxoglutarate = (S)-3-methyl-2-oxopentanoate + L-glutamate [RHEA:24801]
  L-leucine + 2-oxoglutarate = 4-methyl-2-oxopentanoate + L-glutamate [RHEA:18321]
  L-valine + 2-oxoglutarate = 3-methyl-2-oxobutanoate + L-glutamate [RHEA:24813]
